Protein biosynthesis > mRNA quality control > NGD No-Go Decay > DOM34-HBS1 aberrant mRNA detection complex
Eucalyptus grandis, MapMan bin assignment (PLAZA 5.0)

Identifier: 17.3.3.1
Parent bin: Protein biosynthesis > mRNA quality control > NGD No-Go Decay
Child terms with annotated genes: Protein biosynthesis > mRNA quality control > NGD No-Go Decay > DOM34-HBS1 aberrant mRNA detection complex > component DOM34/LML1 (2); Protein biosynthesis > mRNA quality control > NGD No-Go Decay > DOM34-HBS1 aberrant mRNA detection complex > GTPase component HBS1/SPL33/SKI7 (1)

Protein biosynthesis > mRNA quality control > NGD No-Go Decay > DOM34-HBS1 aberrant mRNA detection complex > component DOM34/LML1 (2):
LOC104426679, Eucgr.B01384

Protein biosynthesis > mRNA quality control > NGD No-Go Decay > DOM34-HBS1 aberrant mRNA detection complex > GTPase component HBS1/SPL33/SKI7 (1):
LOC104438375
